A KEGG organism pathway
Organism: Promethearchaeum syntrophicum (Prokaryotes > Archaea > Promethearchaeota > Promethearchaeum)
Projected from a reference pathway through KEGG orthologs, so not all of it need apply to this organism.

## Reaction sequence 1
Step 1: D-Glucose 1-phosphate => dTDP-glucose. dTTP + D-Glucose 1-phosphate <=> Diphosphate + dTDP-glucose (R02328, EC 2.7.7.24). Catalysed by glucose-1-phosphate thymidylyltransferase: glmU_1 (DSAG12_01153), aglF_2 (DSAG12_01835); UDP-N-acetylglucosamine diphosphorylase / glucose-1-phosphate thymidylyltransferase / UDP-N-acetylgalactosamine diphosphorylase / glucosamine-1-phosphate N-acetyltransferase / galactosamine-1-phosphate N-acetyltransferase: glmU_4 (DSAG12_02719).
Step 2: dTDP-glucose => dTDP-4-oxo-6-deoxy-D-glucose. dTDP-glucose <=> dTDP-4-oxo-6-deoxy-D-glucose + H2O (R06513, EC 4.2.1.46). Catalysed by dTDP-glucose 4,6-dehydratase: DSAG12_01837, DSAG12_01876.
Step 3: dTDP-4-oxo-6-deoxy-D-glucose <=> dTDP-4-dehydro-beta-L-rhamnose (R06514, EC 5.1.3.13). Catalysed by dTDP-4-dehydrorhamnose 3,5-epimerase: rmlC (DSAG12_01834).
Step 4: dTDP-4-dehydro-beta-L-rhamnose => dTDP-L-rhamnose. dTDP-L-rhamnose + NADP+ <=> dTDP-4-dehydro-beta-L-rhamnose + NADPH + H+ (R02777, EC 1.1.1.133). Catalysed by dTDP-4-dehydrorhamnose reductase: DSAG12_01836.

## Further reactions
- D-Glucose 1-phosphate <=> D-Glucose 6-phosphate (R08639, EC 5.4.2.2). Catalysed by phosphomannomutase / phosphoglucomutase: glmM_2 (DSAG12_02300).
- D-Glucose 6-phosphate <=> 1D-myo-Inositol 3-phosphate (R07324, EC 5.5.1.4). Catalysed by myo-inositol-1-phosphate synthase: DSAG12_03080, DSAG12_00774.
- 1D-myo-Inositol 3-phosphate => myo-Inositol. 1D-myo-Inositol 3-phosphate + H2O <=> myo-Inositol + Orthophosphate (R01187, EC 3.1.3.25). Catalysed by myo-inositol-1(or 4)-monophosphatase: suhB (DSAG12_02522).

## Compounds on the reference map, across all species
D-Glucose; D-Glucose 6-phosphate; D-Glucose 1-phosphate; myo-Inositol; Streptomycin; dTDP-4-dehydro-beta-L-rhamnose; 2,4,6/3,5-Pentahydroxycyclohexanone; dTDP-glucose; Streptidine 6-phosphate; Streptomycin 6-phosphate; 1-Amino-1-deoxy-scyllo-inositol; Dihydrostreptomycin 6-phosphate; 1-Amino-1-deoxy-scyllo-inositol 4-phosphate; 1-Guanidino-1-deoxy-scyllo-inositol 4-phosphate; 1D-1-Guanidino-3-amino-1,3-dideoxy-scyllo-inositol; dTDP-L-rhamnose; dTDP-L-dihydrostreptose; 1D-myo-Inositol 3-phosphate; 1-Guanidino-1-deoxy-scyllo-inositol; 1D-1-Guanidino-1-deoxy-3-dehydro-scyllo-inositol; O-(1->4)-alpha-L-Dihydrostreptosyl-streptidine 6-phosphate; NDP-N-methyl-L-glucosamine; N1-Amidinostreptamine 6-phosphate; dTDP-4-oxo-6-deoxy-D-glucose

This pathway is Streptomycin biosynthesis - Promethearchaeum syntrophicum.
KEGG pathway psyt00521
Class: Metabolism > Biosynthesis of other secondary metabolites

Streptomycin is an aminocyclitol-aminoglycoside antibiotic produced by Streptomyces griseus. Streptomycin consists of aminocyclitol (streptidine), 6-deoxyhexose (streptose), and N-methyl-L-glucosamine moieties, which are formed by independent biosynthetic pathways. All of the moieties are derived from D-glucose. The streptidine moiety is synthesized via myo-inositol, which is then oxidized at C-1 and transaminated to give scyllo-inosamine. After phosphorylation, the compound is transamidinated by arginine. The same procedure is repeated at the C-3 position. The streptose moiety is made from D-glucose via a dTDP-glucose pathway. The exact biosynthetic route for the N-methyl-L-glucosamine moiety is unknown, though the biosynthetic gene cluster have been proposed.

## Modules complete in this genome
- dTDP-L-Rha biosynthesis, Glc-1P => dTDP-L-Rha (M00793)

## Related pathways
- Polyketide sugar unit biosynthesis
